Adenosylcobalamin biosynthesis in Ascidiaceihabitans donghaensis

Class: Cofactor biosynthesis. Proteins placed by automatic annotation (unreviewed entries).

Sub-pathway: cob(II)yrinate a,c-diamide from precorrin-2 (aerobic route)
Step 9 of 10: hydrogenobyrinic acid a,c-diamide synthase (glutamine-hydrolyzing) (EC 6.3.5.9). Genes: cobB_2 (ASD8599_03408, A0A2R8BHR0)
  hydrogenobyrinate + 2 L-glutamine + 2 ATP + 2 H2O = hydrogenobyrinate a,c-diamide + 2 L-glutamate + 2 ADP + 2 phosphate + 2 H(+) [RHEA:12544]

Sub-pathway: adenosylcobalamin from cob(II)yrinate a,c-diamide
Step 2 of 7: corrinoid adenosyltransferase (EC 2.5.1.17). Genes: cobO (ASD8599_03395, A0A2R8BHS3)
  2 cob(II)yrinate a,c diamide + reduced [electron-transfer flavoprotein] + 2 ATP = 2 adenosylcob(III)yrinate a,c-diamide + 2 triphosphate + oxidized [electron-transfer flavoprotein] + 3 H(+) [RHEA:11528]
  2 cob(II)alamin + reduced [electron-transfer flavoprotein] + 2 ATP = 2 adenosylcob(III)alamin + 2 triphosphate + oxidized [electron-transfer flavoprotein] + 3 H(+) [RHEA:28671]
Step 2 of 7: corrinoid adenosyltransferase (EC 2.5.1.17). Genes: ASD8599_03309 (A0A2R8BHJ2)
  2 cob(II)alamin + reduced [electron-transfer flavoprotein] + 2 ATP = 2 adenosylcob(III)alamin + 2 triphosphate + oxidized [electron-transfer flavoprotein] + 3 H(+) [RHEA:28671]
  2 cob(II)yrinate a,c diamide + reduced [electron-transfer flavoprotein] + 2 ATP = 2 adenosylcob(III)yrinate a,c-diamide + 2 triphosphate + oxidized [electron-transfer flavoprotein] + 3 H(+) [RHEA:11528]
Step 5 of 7: adenosylcobinamide-phosphate guanylyltransferase (EC 2.7.7.62); adenosylcobinamide kinase (EC 2.7.1.156). Genes: cobP (ASD8599_03877, A0A2R8BPI0)
  adenosylcob(III)inamide phosphate + GTP + H(+) = adenosylcob(III)inamide-GDP + diphosphate [RHEA:22712]
  adenosylcob(III)inamide + ATP = adenosylcob(III)inamide phosphate + ADP + H(+) [RHEA:15769]
  adenosylcob(III)inamide + GTP = adenosylcob(III)inamide phosphate + GDP + H(+) [RHEA:15765]
Step 7 of 7: adenosylcobinamide-GDP ribazoletransferase (EC 2.7.8.26). Genes: cobV (ASD8599_01426, A0A2R8BC91)
  alpha-ribazole 5'-phosphate + adenosylcob(III)inamide-GDP = adenosylcob(III)alamin 5'-phosphate + GMP + H(+) [RHEA:23560]
  alpha-ribazole + adenosylcob(III)inamide-GDP = adenosylcob(III)alamin + GMP + H(+) [RHEA:16049]

Not placed at a step:
Other members. Genes: cobD (ASD8599_00732, A0A2R8BA96), cobK_1 (ASD8599_01992, A0A2R8BDZ5), cobI (ASD8599_03402, A0A2R8BHQ6), cobM (ASD8599_03407, A0A2R8BHR5), cobL (ASD8599_03405, A0A2R8BHV5), cobQ (ASD8599_03393, A0A2R8BI01), cobK_2 (ASD8599_03404, A0A2R8BI11), cobJ (ASD8599_03403, A0A2R8BI16), cobH (ASD8599_03401, A0A2R8BI56)
